MapMan bin: Protein homeostasis > ubiquitin-proteasome system > ubiquitin-fold protein conjugation > ubiquitin conjugation (ubiquitylation) > ubiquitin-ligase E3 activities > RING-domain E3 ligase activities > E3 ubiquitin ligase (DA2)
Species: Lactuca sativa
Database: MapMan bin assignment (PLAZA 5.0)
Identifier: 19.2.2.1.4.3.6
Parent bin: Protein homeostasis > ubiquitin-proteasome system > ubiquitin-fold protein conjugation > ubiquitin conjugation (ubiquitylation) > ubiquitin-ligase E3 activities > RING-domain E3 ligase activities

Genes assigned to this bin (2):
- Lsat_1_v5_gn_5_119821
- Lsat_1_v5_gn_7_101201
